Target: ZCCHC12
Organism: Homo sapiens
Evidence: text mining, prediction, high-throughput screens or automatic expansion of pathway diagrams; not curated as such by hand
Identifier: Q6PEW1
Protein name: Zinc finger CCHC domain-containing protein 12

Text-mined or predicted regulation:
- Transcription factors without a cited paper, each regulates transcription of ZCCHC12: CEBPA, CTCF, FOS, HNF4A, PRDM14, STAT1, TFAP2C [PAZAR, DoRothEA confidence D]; EGR1 [JASPAR, PAZAR, DoRothEA confidence C]